MapMan bin: Photosynthesis > photophosphorylation > linear electron flow > ferredoxin-NADP reductase (FNR) activity > ferredoxin-NADP oxidoreductase
Species: Avicennia marina
Database: MapMan bin assignment (PLAZA 5.0)
Identifier: 1.1.5.2.1
Parent bin: Photosynthesis > photophosphorylation > linear electron flow > ferredoxin-NADP reductase (FNR) activity

Genes assigned to this bin (1):
- MSTRG.2719
